AGORA2 Edwardsiella tarda 080813: Pentose phosphate pathway
Organism: Edwardsiella tarda 080813
22 reactions and 23 genes.

1. Deoxyribokinase, EC 2.7.1.15
   ATP + 2-deoxy-D-ribose → 2-deoxy-D-ribose 5-phosphate(2-) + ADP + H+  (cytosol)
   Genes: rbsK [ETEE_RS07765] or ETEE_RS17320 or rbsK [ETEE_RS18105]

2. 2-Deoxy-D-ribose-5-phosphate acetaldehyde-lyase, EC 4.1.2.4
   2-deoxy-D-ribose 5-phosphate(2-) ⇌ Acetaldehyde + Glyceraldehyde 3-phosphate  (cytosol)
   Genes: deoC [ETEE_RS10215]

3. 2-dehydro-3-deoxy-D-gluconate-6-phosphate, EC 4.1.2.14
   2-Dehydro-3-deoxy-D-gluconate 6-phosphate ⇌ Glyceraldehyde 3-phosphate + Pyruvate  (cytosol)
   Genes: 667120.5.418_1.peg

4. Transaldolase, EC 2.2.1.2
   Glyceraldehyde 3-phosphate + Sedoheptulose 7-phosphate ⇌ D-Erythrose 4-phosphate + D-Fructose 6-phosphate  (cytosol)
   Genes: 667120.5.1722_41.peg or 667120.5.251_41.peg

5. Sedoheptulose 1,7-bisphosphate D-glyceraldehyde-3-phosphate-lyase, EC 4.1.2.13
   Sedoheptulose 1,7-bisphosphate ⇌ Dihydroxyacetone phosphate + D-Erythrose 4-phosphate  (cytosol)
   Genes: fbaA [ETEE_RS05220]

6. Transketolase, EC 2.2.1.1
   D-Erythrose 4-phosphate + D-xylulose 5-phosphate(2-) ⇌ D-Fructose 6-phosphate + Glyceraldehyde 3-phosphate  (cytosol)
   Genes: 667120.5.2829_44.peg or 667120.5.2830_43.peg or 667120.5.873_42.peg

7. Transketolase, EC 2.2.1.1
   alpha-D-Ribose 5-phosphate + D-xylulose 5-phosphate(2-) ⇌ Glyceraldehyde 3-phosphate + Sedoheptulose 7-phosphate  (cytosol)
   Genes: 667120.5.2829_44.peg or 667120.5.2830_43.peg or 667120.5.873_42.peg

8. ATPSedoheptulose 7-phosphate 1-phosphotransferase, EC 2.7.1.11
   ATP + Sedoheptulose 7-phosphate → ADP + H+ + Sedoheptulose 1,7-bisphosphate  (cytosol)
   Genes: pfkA [ETEE_RS07395]

9. 2-Deoxy-D-Ribose 1-Phosphate 1, 5-Phosphomutase Ec:5.4.2.7
   2-Deoxy-D-ribose 1-phosphate ⇌ 2-deoxy-D-ribose 5-phosphate(2-)  (cytosol)
   Genes: deoB [ETEE_RS10225]

10. beta-D-Glucose-6-phosphateNADP+ 1-oxoreductase, EC 1.1.1.49
   beta-D-glucose 6-phosphate + NADP+ ⇌ 6-phospho-D-glucono-1,5-lactone + H+ + NADPH  (cytosol)
   Genes: 667120.5.415_46.peg

11. 6-Phosphogluconolactonase, EC 3.1.1.31
   6-phospho-D-glucono-1,5-lactone + H2O → 6-Phospho-D-gluconate + H+  (cytosol)
   Genes: 667120.5.416_31.peg

12. 6-phosphogluconate dehydratase, EC 4.2.1.12
   6-Phospho-D-gluconate → 2-Dehydro-3-deoxy-D-gluconate 6-phosphate + H2O  (cytosol)
   Genes: 667120.5.417_2.peg

13. Phosphogluconate Dehydrogenase, EC 1.1.1.351, 1.1.1.44
   6-Phospho-D-gluconate + NADP+ → CO2 + NADPH + D-ribulose 5-phosphate(2-)  (cytosol)
   Genes: 667120.5.2341_18.peg

14. Ribulose 5-Phosphate 3-Epimerase, EC 5.1.3.1
   D-ribulose 5-phosphate(2-) ⇌ D-xylulose 5-phosphate(2-)  (cytosol)
   Genes: rpe [ETEE_RS06540]

15. Ribose-5-Phosphate Isomerase, EC 5.3.1.6
   alpha-D-Ribose 5-phosphate ⇌ D-ribulose 5-phosphate(2-)  (cytosol)
   Genes: 667120.5.2715_40.peg or 667120.5.882_39.peg

16. glucose 6-phosphate dehydrogenase
   D-Glucose 6-phosphate + NADP+ → 6-phospho-D-glucono-1,5-lactone + H+ + NADPH  (cytosol)
   Genes: 667120.5.415_46.peg

17. gluconokinase, EC 2.7.1.12
   ATP + D-gluconate → 6-Phospho-D-gluconate + ADP + H+  (cytosol)
   Genes: gntK [ETEE_RS08515]

18. Phosphopentomutase, EC 5.4.2.-, 5.4.2.2, 5.4.2.7
   alpha-D-Ribose 1-phosphate ⇌ alpha-D-Ribose 5-phosphate  (cytosol)
   Genes: deoB [ETEE_RS10225]

19. Phosphoribosylpyrophosphate Synthetase, EC 2.7.6.1
   ATP + alpha-D-Ribose 5-phosphate ⇌ AMP + H+ + 5-Phospho-alpha-D-ribose 1-diphosphate  (cytosol)
   Genes: prs [ETEE_RS15350]

20. Ribokinase, EC 2.7.1.15
   ATP + D-ribose → ADP + H+ + alpha-D-Ribose 5-phosphate  (cytosol)
   Genes: rbsK [ETEE_RS18105] or ETEE_RS17320 or rbsK [ETEE_RS07765]

21. D-Ribulokinase, EC 2.7.1.47
   ATP + D-ribulose → ADP + H+ + D-ribulose 5-phosphate(2-)  (cytosol)
   Genes: ETEE_RS15415 or ETEE_RS07045

22. L-ribulokinase (L-ribulose), EC 2.7.1.16
   ATP + L-Ribulose → ADP + H+ + L-Ribulose 5-phosphate  (cytosol)
   Genes: ETEE_RS15415